Arginine biosynthesis - Protobothrops mucrosquamatus (Taiwan habu)
KEGG pathway pmur00220
Organism: Protobothrops mucrosquamatus (Taiwan habu) (Eukaryotes > Animals > Reptiles > Squamata)
The steps and any description are KEGG's general ones. This genome's genes are matched to them by orthology.
Class: Metabolism > Amino acid metabolism

## Urea cycle (module M00029, complete in this genome)
1. Ammonia => Carbamoyl phosphate. 2 ATP + Ammonia + CO2 + H2O <=> 2 ADP + Orthophosphate + Carbamoyl phosphate (R00149, EC 6.3.4.16). Catalysed by carbamoyl-phosphate synthase (ammonia): CPS1 (107301875).
2. Carbamoyl phosphate + L-Ornithine => L-Citrulline. Carbamoyl phosphate + L-Ornithine <=> Orthophosphate + L-Citrulline (R01398, EC 2.1.3.3). Catalysed by ornithine carbamoyltransferase: OTC (107286531).
3. L-Citrulline + L-Aspartate => N-(L-Arginino)succinate. ATP + L-Citrulline + L-Aspartate <=> AMP + Diphosphate + N-(L-Arginino)succinate (R01954, EC 6.3.4.5). Catalysed by argininosuccinate synthase: ASS1 (107291346).
4. N-(L-Arginino)succinate => L-Arginine + Fumarate. N-(L-Arginino)succinate <=> Fumarate + L-Arginine (R01086, EC 4.3.2.1). Catalysed by argininosuccinate lyase: ASL (107287143).
5. L-Arginine => L-Ornithine + Urea. L-Arginine + H2O <=> L-Ornithine + Urea (R00551, EC 3.5.3.1). Catalysed by arginase: ARG2 (107285839).

## Ornithine-ammonia cycle (module M00978, partly present)
1. Ammonia => L-Glutamine. ATP + L-Glutamate + Ammonia <=> ADP + Orthophosphate + L-Glutamine (R00253, EC 6.3.1.2). Catalysed by glutamine synthetase: GLUL (107284992), 107300203.
2. L-Glutamine => Carbamoyl phosphate. 2 ATP + L-Glutamine + HCO3- + H2O <=> 2 ADP + Orthophosphate + L-Glutamate + Carbamoyl phosphate (R00575, EC 6.3.5.5). Catalysed by carbamoyl-phosphate synthase / aspartate carbamoyltransferase / dihydroorotase: CAD (107286448).
3. Carbamoyl phosphate => L-Citrulline. Reaction R01398 (OTC), as in step 2 of module M00029.
4. L-Citrulline => N-(L-Arginino)succinate. Reaction R01954 (ASS1), as in step 3 of module M00029.
5. N-(L-Arginino)succinate => L-Arginine. Reaction R01086 (ASL), as in step 4 of module M00029.
6. L-Arginine => CO2 + Ammonia. Reaction R13308. No gene is listed for this step.

## Further reactions
N-Acetylornithine => L-Ornithine. N-Acetylornithine + H2O <=> Acetate + L-Ornithine (R00669, EC 3.5.1.14). Catalysed by aminoacylase: ACY1 (107291116).
L-Arginine <=> L-Citrulline. 2 L-Arginine + 4 Oxygen + 3 NADPH + 3 H+ <=> 2 Nitric oxide + 2 L-Citrulline + 3 NADP+ + 4 H2O (R00557, EC 1.14.13.39). Catalysed by nitric-oxide synthase, brain: NOS1 (107295430); nitric-oxide synthase, inducible: NOS2 (107296204).
L-Glutamine => Ammonia. L-Glutamine + H2O <=> L-Glutamate + Ammonia (R00256, EC 3.5.1.2, 6.3.5.5). Catalysed by glutaminase: 107289219, GLS2 (107290945); carbamoyl-phosphate synthase / aspartate carbamoyltransferase / dihydroorotase: CAD.
2-Oxoglutarate => L-Glutamate. L-Alanine + 2-Oxoglutarate <=> Pyruvate + L-Glutamate (R00258, EC 2.6.1.2). Catalysed by alanine transaminase: 107301181.
2-Oxoglutarate => L-Glutamate. L-Aspartate + 2-Oxoglutarate <=> Oxaloacetate + L-Glutamate (R00355, EC 2.6.1.1). Catalysed by aspartate aminotransferase, cytoplasmic: GOT1 (107287734), GOT1L1 (107296750); aspartate aminotransferase, mitochondrial: GOT2 (107284164).

## Modules complete in this genome
Urea cycle (M00029)
Arginine biosynthesis, ornithine => arginine (M00844)
